Organism: Glycine max. Proteins placed by automatic annotation (unreviewed entries).

Sub-pathway: IMP from 5-formamido-1-(5-phospho-D-ribosyl)imidazole-4-carboxamide
Step 1 of 1: IMP cyclohydrolase (EC 3.5.4.10); phosphoribosylaminoimidazolecarboxamide formyltransferase (EC 2.1.2.3). Genes: LOC100780790 (I1LLH3), LOC100780260 (A0A368UIA0)
  IMP + H2O = 5-formamido-1-(5-phospho-D-ribosyl)imidazole-4-carboxamide [RHEA:18445]
  (6R)-10-formyltetrahydrofolate + 5-amino-1-(5-phospho-beta-D-ribosyl)imidazole-4-carboxamide = 5-formamido-1-(5-phospho-D-ribosyl)imidazole-4-carboxamide + (6S)-5,6,7,8-tetrahydrofolate [RHEA:22192]

Sub-pathway: N(1)-(5-phospho-D-ribosyl)glycinamide from 5-phospho-alpha-D-ribose 1-diphosphate
Step 1 of 2: amidophosphoribosyltransferase (EC 2.4.2.14). Genes: PUR1 (I1JSI1), LOC100791919 (I1L5G4), LOC100801720 (I1LPW4), LOC100797730 (K7LFD8)
  5-phospho-beta-D-ribosylamine + L-glutamate + diphosphate = 5-phospho-alpha-D-ribose 1-diphosphate + L-glutamine + H2O [RHEA:14905]
Step 2 of 2: phosphoribosylamine--glycine ligase (EC 6.3.4.13). Genes: C6T9Y3, PURD (I1LBE7)
  5-phospho-beta-D-ribosylamine + glycine + ATP = N(1)-(5-phospho-beta-D-ribosyl)glycinamide + ADP + phosphate + H(+) [RHEA:17453]

Sub-pathway: N(2)-formyl-N(1)-(5-phospho-D-ribosyl)glycinamide from N(1)-(5-phospho-D-ribosyl)glycinamide (10-formyl THF route)
Step 1 of 1: phosphoribosylglycinamide formyltransferase 1 (EC 2.1.2.2). Genes: C6TN30, LOC100784486 (I1MKX7), pur3 (Q7XJ86)
  N(1)-(5-phospho-beta-D-ribosyl)glycinamide + (6R)-10-formyltetrahydrofolate = N(2)-formyl-N(1)-(5-phospho-beta-D-ribosyl)glycinamide + (6S)-5,6,7,8-tetrahydrofolate + H(+) [RHEA:15053]

Sub-pathway: 5-amino-1-(5-phospho-D-ribosyl)imidazole from N(2)-formyl-N(1)-(5-phospho-D-ribosyl)glycinamide
Step 1 of 2: phosphoribosylformylglycinamidine synthase (EC 6.3.5.3). Genes: GLYMA_18G036300 (I1MZA8), LOC100818572 (K7LRK7)
  N(2)-formyl-N(1)-(5-phospho-beta-D-ribosyl)glycinamide + L-glutamine + ATP + H2O = 2-formamido-N(1)-(5-O-phospho-beta-D-ribosyl)acetamidine + L-glutamate + ADP + phosphate + H(+) [RHEA:17129]
Step 2 of 2: phosphoribosylformylglycinamidine cyclo-ligase (EC 6.3.3.1). Genes: C6TAU5, LOC100790263 (I1K506), LOC100817607 (I1KNV7)
  2-formamido-N(1)-(5-O-phospho-beta-D-ribosyl)acetamidine + ATP = 5-amino-1-(5-phospho-beta-D-ribosyl)imidazole + ADP + phosphate + H(+) [RHEA:23032]

Sub-pathway: 5-amino-1-(5-phospho-D-ribosyl)imidazole-4-carboxylate from 5-amino-1-(5-phospho-D-ribosyl)imidazole (carboxylase route)
Step 1 of 1: phosphoribosylaminoimidazole carboxylase (EC 4.1.1.21). Genes: LOC100787182 (K7LJS8), LOC100812377 (K7N525)
  5-amino-1-(5-phospho-D-ribosyl)imidazole-4-carboxylate + H(+) = 5-amino-1-(5-phospho-beta-D-ribosyl)imidazole + CO2 [RHEA:10792]

Sub-pathway: 5-amino-1-(5-phospho-D-ribosyl)imidazole-4-carboxamide from 5-amino-1-(5-phospho-D-ribosyl)imidazole-4-carboxylate
Step 1 of 2: phosphoribosylaminoimidazolesuccinocarboxamide synthase (EC 6.3.2.6). Genes: LOC100805369 (I1JGX0), LOC100801209 (I1MAX9)
  5-amino-1-(5-phospho-D-ribosyl)imidazole-4-carboxylate + L-aspartate + ATP = (2S)-2-[5-amino-1-(5-phospho-beta-D-ribosyl)imidazole-4-carboxamido]succinate + ADP + phosphate + 2 H(+) [RHEA:22628]
Step 2 of 2: adenylosuccinate lyase (EC 4.3.2.2). Genes: LOC100818533 (I1JI54), LOC100801575 (I1M7Y3)
  N(6)-(1,2-dicarboxyethyl)-AMP = fumarate + AMP [RHEA:16853]
  (2S)-2-[5-amino-1-(5-phospho-beta-D-ribosyl)imidazole-4-carboxamido]succinate = 5-amino-1-(5-phospho-beta-D-ribosyl)imidazole-4-carboxamide + fumarate [RHEA:23920]

Not placed at a step:
Other members. Genes: purD (Q42804), PUR3 (A0A2K7FGS8)

Pathway: IMP biosynthesis via de novo pathway (purine metabolism) in Glycine max.
